NAD Metabolism in Corynebacterium oculi NML 130210
Subsystem of EMBL GEMs Corynebacterium oculi NML 130210, a genome-scale metabolic model of Corynebacterium oculi NML 130210. It holds 4 reactions and 1 gene.
The model file names no subsystems; reactions are grouped by the subsystem or pathway that their identifiers have in BiGG, VMH, KEGG or MetaCyc, so a group may be only a fragment of its pathway.

1. Nicotinamide ribonucleotide phosphohydrolase, EC 3.1.3.5
   H2O + NMN → Phosphate + N Ribosylnicotinamide C11H15N2O5  (cytosol)
   Genes: WP_055122469.1

2. Purine nucleoside phosphorylase, EC 2.4.2.1
   Phosphate + N Ribosylnicotinamide C11H15N2O5 ⇌ H+ + Nicotinamide + Alpha-D-Ribose 1-phosphate  (cytosol)

3. Nicotinate D-ribonucleotide synthase (ATP), EC 2.7.1.173
   ATP + Nicotinate D-ribonucleoside → ADP + H+ + Nicotinate D-ribonucleotide  (cytosol)
   Genes: WP_055122469.1

4. 5'-nucleotidase, EC 3.1.3.5
   H2O + Nicotinate D-ribonucleotide → Phosphate + Nicotinate D-ribonucleoside  (cytosol)
   Genes: WP_055122469.1